Organism: Nomascus leucogenys. Proteins placed by automatic annotation (unreviewed entries).

Sub-pathway: zymosterol from lanosterol
Step 5 of 6: 3beta-hydroxysteroid 3-dehydrogenase (EC 1.1.1.270); 17beta-estradiol 17-dehydrogenase (EC 1.1.1.62); 3beta-(or 20alpha)-hydroxysteroid dehydrogenase (EC 1.1.1.210). Genes: HSD17B7 (A0A2I3H5U2)
  a 3beta-hydroxysteroid + NADP(+) = a 3-oxosteroid + NADPH + H(+) [RHEA:34787]
  3-dehydro-4alpha-methylzymosterol + NADPH + H(+) = 4alpha-methylzymosterol + NADP(+) [RHEA:36379]
  17beta-estradiol + NADP(+) = estrone + NADPH + H(+) [RHEA:24616]
  4alpha-methyl-5alpha-cholest-8-en-3-one + NADPH + H(+) = 4alpha-methyl-5alpha-cholest-8-en-3beta-ol + NADP(+) [RHEA:46832]
  5alpha-androstane-3beta,17beta-diol + NADP(+) = 17beta-hydroxy-5alpha-androstan-3-one + NADPH + H(+) [RHEA:16297]
  5alpha-cholest-8-en-3-one + NADPH + H(+) = 5alpha-cholest-8-en-3beta-ol + NADP(+) [RHEA:46852]
  zymosterone + NADPH + H(+) = zymosterol + NADP(+) [RHEA:33459]
  4alpha-methyl-5alpha-cholest-7-en-3beta-ol + NADP(+) = 4alpha-methyl-5alpha-cholest-7-en-3-one + NADPH + H(+) [RHEA:18409]
Step 5 of 6: 3beta-hydroxysteroid 3-dehydrogenase (EC 1.1.1.270); 17beta-estradiol 17-dehydrogenase (EC 1.1.1.62); 3beta-(or 20alpha)-hydroxysteroid dehydrogenase (EC 1.1.1.210). Genes: HSD17B7 (G1RWZ2)
  a 3beta-hydroxysteroid + NADP(+) = a 3-oxosteroid + NADPH + H(+) [RHEA:34787]
  3-dehydro-4alpha-methylzymosterol + NADPH + H(+) = 4alpha-methylzymosterol + NADP(+) [RHEA:36379]
  4alpha-methyl-5alpha-cholest-8-en-3-one + NADPH + H(+) = 4alpha-methyl-5alpha-cholest-8-en-3beta-ol + NADP(+) [RHEA:46832]
  17beta-estradiol + NADP(+) = estrone + NADPH + H(+) [RHEA:24616]
  zymosterone + NADPH + H(+) = zymosterol + NADP(+) [RHEA:33459]
  5alpha-androstane-3beta,17beta-diol + NADP(+) = 17beta-hydroxy-5alpha-androstan-3-one + NADPH + H(+) [RHEA:16297]
  5alpha-cholest-8-en-3-one + NADPH + H(+) = 5alpha-cholest-8-en-3beta-ol + NADP(+) [RHEA:46852]
  4alpha-methyl-5alpha-cholest-7-en-3beta-ol + NADP(+) = 4alpha-methyl-5alpha-cholest-7-en-3-one + NADPH + H(+) [RHEA:18409]

Pathway: zymosterol biosynthesis (steroid biosynthesis) in Nomascus leucogenys.
